A KEGG organism pathway
Organism: Ooceraea biroi (clonal raider ant) (Eukaryotes > Animals > Insects > Hymenoptera)
Projected from a reference pathway through KEGG orthologs, so not all of it need apply to this organism.

Genes:
  Iswi (105287904): nucleosome-remodeling ATPase imitation SWI [K11654; EC 5.6.2.-]
  Acf (105280268): ATP-dependent chromatin assembly factor large subunit isoform X1 [K11655]
  105278586: bromodomain adjacent to zinc finger domain protein 2B isoform X1 [K26167]
  Chrac-16 (105284050): chromatin accessibility complex protein 1 [K11656]
  Chrac-14 (105286815): DNA polymerase epsilon subunit 3 Chrac-14 [K02326; EC 2.7.7.7]
  105282684: uncharacterized protein LOC105282684 [K11657]
  E(bx) (105275959): nucleosome-remodeling factor subunit NURF301 E(bx) isoform X1 [K11728]
  Caf1-55 (105287180): chromatin assembly factor 1 p55 subunit isoform X1 [K10752]
  105276998: chromatin complexes subunit BAP18 isoform X1 [K23406]
  Nurf-38 (105286470): inorganic pyrophosphatase Nurf-38 isoform X1 [K11726; EC 3.6.1.1]
  105280383: serine/arginine repetitive matrix protein 2 isoform X1 [K25830]
  Mi-2 (105277455): chromodomain-helicase-DNA-binding protein Mi-2 homolog isoform X1 [K11643; EC 5.6.2.-]
  105277637: histone deacetylase Rpd3 [K06067; EC 3.5.1.98]
  HDAC1 (105277638): histone deacetylase 1 [K06067; EC 3.5.1.98]
  MBD-like (105274485): methyl-CpG-binding domain protein 2 isoform X1 [K11590]
  MTA1-like (105288035): metastasis associated 1-like isoform X1 [K11660]
  simj (105277899): transcriptional repressor p66-beta simjang isoform X1 [K23194]
  brm (105280735): ATP-dependent helicase brm [K11647; EC 5.6.2.-]
  Snr1 (105283815): SWI/SNF related, matrix associated, actin dependent regulator of chromatin, subfamily b, member 1 [K11648]
  mor (105281777): SWI/SNF- related protein mor [K11649]
  Bap60 (105284772): brahma-associated protein 60 isoform X1 [K11650]
  105287149: pollen-specific leucine-rich repeat extensin-like protein 1 isoform X1 [K11651]
  105275739: actin, clone 403 [K05692]
  105277639: actin, muscle [K05692]
  105277700: actin-5, muscle-specific [K05692]
  105278430: actin-5C [K05692]
  105278758: actin-5, muscle-specific [K05692]
  Bap55 (105274970): brahma associated protein 55kD [K11652]
  105284246: actin-like protein 6B [K11652]
  BCL7-like (105280966): chromatin remodeling complex subunit BCL7B-like protein [K25605]
  osa (105284530): trithorax group protein osa isoform X1 [K11653]
  d4 (105282043): double PHD fingers d4 isoform X1 [K13196]
  Bap170 (105274520): brahma associated protein 170kD isoform X1 [K11765]
  polybromo (105280410): protein polybromo isoform X1 [K11757]
  Brd7-9 (105277683): bromodomain containing 7/9 isoform X2 [K11723]
  Ino80 (105287807): LOW QUALITY PROTEIN: chromatin-remodeling ATPase INO80 [K11665; EC 5.6.2.-]
  105279191: INO80 complex subunit B isoform X1 [K11666]
  105281099: INO80 complex subunit C [K11667]
  l(3)L1231 (105285478): zf-C3Hc3H domain-containing lethal (3) L1231 isoform X1 [K11668]
  105276719: uncharacterized protein LOC105276719 [K11669]
  NFRKB (105282298): nuclear factor related to kappaB binding protein isoform X1 [K11671]
  Rcd5 (105286395): microspherule protein Rcd5 [K11674]
  Uch-L5 (105283526): ubiquitin carboxy-terminal hydrolase L5 [K05610; EC 3.4.19.12]
  pont (105280598): ruvB-like helicase pontin [K04499; EC 5.6.2.4]
  rept (105287929): ruvB-like helicase 2 rept [K11338; EC 5.6.2.3]
  Arp5 (105276281): actin-related protein 5 [K11672]
  Arp8 (105278789): actin-related protein 8 [K11673]
  105277366: transcriptional repressor protein YY1 isoform X1 [K09201]
  dom (105275952): domino helicase isoform X2 [K11661; EC 5.6.2.-]
  DMAP1 (105279088): DNA methyltransferase 1 associated protein 1 isoform X1 [K11324]
  Gas41 (105276115): YEATS domain-containing protein 4 Gas41 [K11341]
  YL-1 (105288235): vacuolar protein sorting-associated protein YL-1 [K11664]
  105279083: histone H2A [K11251]
  105281397: histone H2A [K11251]
  His2Av (105284000): histone H2A variant isoform X1 [K11251]
  105286392: histone H2A [K11251]
  105285392: actin-related protein 6 [K11662]
  105277648: zinc finger HIT domain-containing protein 1 [K11663]
  Nipped-A (105279752): transcription-associated protein Nipped-A [K08874]
  MRG15 (105281704): mortality factor 4-like [K11339]
  MrgBP (105287541): MRG/MORF4L binding protein [K11343]
  Brd8 (105281673): bromodomain containing 8 isoform X1 [K11321]
  Ing3 (105276021): inhibitor of growth family, member 3 isoform X1 [K11319]
  E(Pc) (105275127): enhancer of Polycomb isoform X1 [K11322]
  Eaf6 (105283224): chromatin modification-related protein EAF6/MEAF6 [K11344]
  Tip60 (105286526): histone acetyltransferase Tip60 [K11304; EC 2.3.1.48]

This pathway is ATP-dependent chromatin remodeling - Ooceraea biroi (clonal raider ant).
KEGG pathway obo03082
Class: Genetic Information Processing > Chromosome
